One subsystem of 1359168.3 (emmamglass/ProbioticsAndWomensHealth), a genome-scale metabolic model of Orientia chuto str. Dubai: 5 reactions and 2 genes.
The model file names no subsystems; reactions are grouped by the subsystem or pathway that their identifiers have in BiGG, VMH, KEGG or MetaCyc, so a group may be only a fragment of its pathway.
Identifiers like atu:Atu1595 are KEGG genes, often of other species, which seem to stand in for this genome's matching genes.

- 3,4-Dihydroxymandelaldehyde + NADH + H+ ⇌ 3,4-Dihydroxyphenylethyleneglycol + NAD in the cytosol. 3,4-Dihydroxyphenylglycolaldehyde Reductase (EC 1.1.1.1), encoded by atu:Atu1595.
- 2 p-hydroxyphenylpyruvate + O2 → 2 4-Hydroxyphenylacetate + 2 CO2 in the cytosol. 4-Hydroxyphenylpyruvate:oxygen oxidoreductase (decarboxylating) (EC 1.2.3.13), no gene assigned.
- 2 L-Tyrosine + O2 → 2 L-Dopa in the cytosol. 1,2-Benzenediol:oxygen oxidoreductase (EC 1.10.3.1), no gene assigned.
- L-Dopa + O2 → 4-(L-Alanin-3-yl)-2-hydroxy-cis,cis-muconate 6-semialdehyde + H+ in the cytosol. 3,4-Dihydroxy-L-Phenylalanine:Oxygen 4,5-Oxidoreductase (Recyclizing) (EC 1.13.11.-, 1.13.11.29), encoded by mtv:RVBD_0781.
- O2 + 2 L-Dopa → 2 Dopaquinone + 2 H2O in the cytosol. 3,4-Dihydroxy-L-Phenylalanine:Oxygen Oxidoreductase (EC 1.10.3.1), no gene assigned.

Genes: atu:Atu1595, mtv:RVBD_0781

Subsystem: Tyrosine metabolism